Porphyrin metabolism - Venatoribacter cucullus
KEGG pathway vcw00860
Organism: Venatoribacter cucullus (Prokaryotes > Bacteria > other Gammaproteobacteria > Venatoribacter)
Derived from the reference map by orthology, which does not show that the pathway is active here.
Class: Metabolism > Metabolism of cofactors and vitamins

[Heme biosynthesis, plants and bacteria, glutamate => heme (module M00121, complete in this genome)]
(1) L-Glutamate => L-Glutamyl-tRNA(Glu). tRNA(Glu) + L-Glutamate + ATP <=> L-Glutamyl-tRNA(Glu) + Diphosphate + AMP (R05578, EC 6.1.1.17). Catalysed by glutamyl-tRNA synthetase: GJQ55_06000.
(2) L-Glutamyl-tRNA(Glu) => (S)-4-Amino-5-oxopentanoate. L-Glutamyl-tRNA(Glu) + NADPH + H+ <=> (S)-4-Amino-5-oxopentanoate + tRNA(Glu) + NADP+ (R04109, EC 1.2.1.70). Catalysed by glutamyl-tRNA reductase: GJQ55_03435.
(3) (S)-4-Amino-5-oxopentanoate => 5-Aminolevulinate. 5-Aminolevulinate <=> (S)-4-Amino-5-oxopentanoate (R02272, EC 5.4.3.8). Catalysed by glutamate-1-semialdehyde 2,1-aminomutase: hemL (GJQ55_12015).
(4) 5-Aminolevulinate => Porphobilinogen. 2 5-Aminolevulinate <=> Porphobilinogen + 2 H2O (R00036, EC 4.2.1.24). Catalysed by porphobilinogen synthase: hemB (GJQ55_00655).
(5) Porphobilinogen => Hydroxymethylbilane. 4 Porphobilinogen + H2O <=> Hydroxymethylbilane + 4 Ammonia (R00084, EC 2.5.1.61). Catalysed by hydroxymethylbilane synthase: hemC (GJQ55_13055).
(6) Hydroxymethylbilane => Uroporphyrinogen III. Hydroxymethylbilane <=> Uroporphyrinogen III + H2O (R03165, EC 4.2.1.75). Catalysed by uroporphyrinogen-III synthase: GJQ55_13050.
(7) Uroporphyrinogen III => Coproporphyrinogen III. Uroporphyrinogen III <=> Coproporphyrinogen III + 4 CO2 (R03197, EC 4.1.1.37). Catalysed by uroporphyrinogen decarboxylase: hemE (GJQ55_11820).
(8) Coproporphyrinogen III => Protoporphyrinogen IX. Coproporphyrinogen III + Oxygen <=> Protoporphyrinogen IX + 2 CO2 + 2 H2O (R03220, EC 1.3.3.3). Catalysed by coproporphyrinogen III oxidase: hemF (GJQ55_00125). Alternatively: Coproporphyrinogen III + 2 S-Adenosyl-L-methionine <=> Protoporphyrinogen IX + 2 CO2 + 2 L-Methionine + 2 5'-Deoxyadenosine (R06895, EC 1.3.98.3). Catalysed by oxygen-independent coproporphyrinogen III oxidase: hemN (GJQ55_04935).
(9) Protoporphyrinogen IX => Protoporphyrin. Protoporphyrinogen IX + 3 Acceptor <=> Protoporphyrin + 3 Reduced acceptor (R12605, EC 1.3.99.-). Catalysed by protoporphyrinogen IX oxidase: hemJ (GJQ55_12010).
(10) Protoporphyrin => Heme. Protoporphyrin + Fe2+ <=> Heme + 2 H+ (R00310, EC 4.98.1.1). Catalysed by protoporphyrin/coproporphyrin ferrochelatase: GJQ55_10330.

[Siroheme biosynthesis, glutamyl-tRNA => siroheme (module M00846, complete in this genome)]
(1) L-Glutamyl-tRNA(Glu) => (S)-4-Amino-5-oxopentanoate. Reaction R04109 (GJQ55_03435), as in step 2 of module M00121.
(2) (S)-4-Amino-5-oxopentanoate => 5-Aminolevulinate. Reaction R02272 (hemL), as in step 3 of module M00121.
(3) 5-Aminolevulinate => Porphobilinogen. Reaction R00036 (hemB), as in step 4 of module M00121.
(4) Porphobilinogen => Hydroxymethylbilane. Reaction R00084 (hemC), as in step 5 of module M00121.
(5) Hydroxymethylbilane => Uroporphyrinogen III. Reaction R03165 (GJQ55_13050), as in step 6 of module M00121.
(6) Uroporphyrinogen III => Precorrin 2. 2 S-Adenosyl-L-methionine + Uroporphyrinogen III <=> 2 S-Adenosyl-L-homocysteine + Precorrin 2 (R03194, EC 2.1.1.107). Catalysed by uroporphyrin-III C-methyltransferase / precorrin-2 dehydrogenase / sirohydrochlorin ferrochelatase: cobA (GJQ55_06390); uroporphyrin-III C-methyltransferase: cobA (GJQ55_05745); uroporphyrin-III C-methyltransferase: GJQ55_13045.
(7) Precorrin 2 => Sirohydrochlorin. Precorrin 2 + NAD+ <=> Sirohydrochlorin + NADH + H+ (R03947, EC 1.3.1.76). Catalysed by uroporphyrin-III C-methyltransferase / precorrin-2 dehydrogenase / sirohydrochlorin ferrochelatase: cobA.
(8) Sirohydrochlorin => Siroheme. Siroheme + 2 H+ <=> Fe2+ + Sirohydrochlorin (R02864, EC 4.99.1.4). Catalysed by uroporphyrin-III C-methyltransferase / precorrin-2 dehydrogenase / sirohydrochlorin ferrochelatase: cobA.

[Cobalamin biosynthesis, cobyrinate a,c-diamide => cobalamin (module M00122, partly present)]
(1) Cob(II)yrinate a,c diamide => Adenosyl cobyrinate a,c diamide. 2 ATP + 2 Cob(II)yrinate a,c diamide + [Reduced NADPH---hemoprotein reductase] <=> 2 Triphosphate + 2 Adenosyl cobyrinate a,c diamide + [Oxidized NADPH---hemoprotein reductase] (R12184, EC 2.5.1.17). Catalysed by cob(I)alamin adenosyltransferase: GJQ55_02990.
(2) Adenosyl cobyrinate a,c diamide => Adenosyl cobyrinate hexaamide. Reaction R05225. No gene is listed for this step.
(3) Adenosyl cobyrinate hexaamide => Adenosyl cobinamide. ATP + Adenosyl cobyrinate hexaamide + (R)-1-Aminopropan-2-ol <=> ADP + Orthophosphate + Adenosyl cobinamide (R07302, EC 6.3.1.10). Catalysed by cobalamin biosynthesis protein CobC: GJQ55_03055; adenosylcobinamide-phosphate synthase: GJQ55_03050.
(4) Adenosyl cobinamide => Adenosyl cobinamide phosphate. Adenosyl cobinamide + ATP <=> Adenosyl cobinamide phosphate + ADP (R05221, EC 2.7.1.156). Catalysed by adenosylcobinamide kinase / adenosylcobinamide-phosphate guanylyltransferase: cobU (GJQ55_03025). Alternatively: Adenosyl cobinamide + GTP <=> Adenosyl cobinamide phosphate + GDP (R06558, EC 2.7.1.156). Catalysed by adenosylcobinamide kinase / adenosylcobinamide-phosphate guanylyltransferase: cobU.
* Alternative to steps 3-4: Adenosyl cobyrinate hexaamide => Adenosyl cobinamide phosphate. Adenosyl cobyrinate hexaamide + D-1-Aminopropan-2-ol O-phosphate + ATP <=> Adenosyl cobinamide phosphate + ADP + Orthophosphate (R06529, EC 6.3.1.10). Catalysed by cobalamin biosynthesis protein CobC: GJQ55_03055; adenosylcobinamide-phosphate synthase: GJQ55_03050.
(5) Adenosyl cobinamide phosphate => Adenosine-GDP-cobinamide. Adenosyl cobinamide phosphate + GTP <=> Adenosine-GDP-cobinamide + Diphosphate (R05222, EC 2.7.7.62). Catalysed by adenosylcobinamide kinase / adenosylcobinamide-phosphate guanylyltransferase: cobU.
(6) New starting compound: Dimethylbenzimidazole => N1-(5-Phospho-alpha-D-ribosyl)-5,6-dimethylbenzimidazole. Nicotinate D-ribonucleotide + Dimethylbenzimidazole <=> Nicotinate + N1-(5-Phospho-alpha-D-ribosyl)-5,6-dimethylbenzimidazole + H+ (R04148, EC 2.4.2.21). Catalysed by nicotinate-nucleotide--dimethylbenzimidazole phosphoribosyltransferase: cobT (GJQ55_03030).
(7) N1-(5-Phospho-alpha-D-ribosyl)-5,6-dimethylbenzimidazole => alpha-Ribazole. N1-(5-Phospho-alpha-D-ribosyl)-5,6-dimethylbenzimidazole + H2O <=> alpha-Ribazole + Orthophosphate (R04594, EC 3.1.3.73). Catalysed by alpha-ribazole phosphatase: GJQ55_03035.
(8) Adenosine-GDP-cobinamide + alpha-Ribazole => Cobamide coenzyme. Cobamide coenzyme + GMP <=> Adenosine-GDP-cobinamide + alpha-Ribazole (R05223, EC 2.7.8.26). Catalysed by adenosylcobinamide-GDP ribazoletransferase: GJQ55_03040.

[Further reactions]
* Sirohydrochlorin => Cobalt-sirohydrochlorin. Sirohydrochlorin + Cobalt ion <=> Cobalt-sirohydrochlorin + 2 H+ (R05807, EC 4.99.1.3). Catalysed by sirohydrochlorin cobaltochelatase: GJQ55_02930.
* Coproporphyrin III => Fe-coproporphyrin III. Fe-coproporphyrin III + 2 H+ <=> Coproporphyrin III + Fe2+ (R11329, EC 4.99.1.9). Catalysed by protoporphyrin/coproporphyrin ferrochelatase: GJQ55_10330.
* Cob(I)yrinate a,c diamide => Adenosyl cobyrinate a,c diamide. Cob(I)yrinate a,c diamide + ATP <=> Adenosyl cobyrinate a,c diamide + Triphosphate (R05220, EC 2.5.1.17). Catalysed by cob(I)alamin adenosyltransferase: GJQ55_02990.
* Uroporphyrinogen I => Coproporphyrinogen I. Uroporphyrinogen I <=> Coproporphyrinogen I + 4 CO2 (R04972, EC 4.1.1.37). Catalysed by uroporphyrinogen decarboxylase: hemE.
* Fe2+ => Fe3+. Oxygen + 4 Fe2+ + 4 H+ <=> 4 Fe3+ + 2 H2O (R00078, EC 1.16.3.1). Catalysed by bacterioferritin: bfr (GJQ55_03815), bfr (GJQ55_03820).
* Cob(I)alamin => Cobamide coenzyme. ATP + Cob(I)alamin <=> Triphosphate + Cobamide coenzyme (R01492, EC 2.5.1.17). Catalysed by cob(I)alamin adenosyltransferase: GJQ55_02990.
* Cobinamide => Adenosyl cobinamide. ATP + Cobinamide <=> Triphosphate + Adenosyl cobinamide (R07268, EC 2.5.1.17). Catalysed by cob(I)alamin adenosyltransferase: GJQ55_02990.

[Modules complete in this genome]
* Heme biosynthesis, plants and bacteria, glutamate => heme (M00121)
* Siroheme biosynthesis, glutamyl-tRNA => siroheme (M00846)
